PHAs Metabolism in Bradyrhizobium erythrophlei GAS478
Subsystem of EMBL GEMs Bradyrhizobium erythrophlei GAS478, a genome-scale metabolic model of Bradyrhizobium erythrophlei GAS478. It holds 14 reactions and 2 genes.
The model file names no subsystems; reactions are grouped by the subsystem or pathway that their identifiers have in BiGG, VMH, KEGG or MetaCyc, so a group may be only a fragment of its pathway.

1. DPHAPC100
   CoA + C10:0-Medium-chain length Polyhydroxyalkanoate. → (R)-Hydroxydecanoyl-CoA + Medium-chain length Polyhydroxyalkanoate growing.  (cytosol)
   Genes: WP_083641602.1

2. PHAPC100
   (R)-Hydroxydecanoyl-CoA + Medium-chain length Polyhydroxyalkanoate growing. → CoA + C10:0-Medium-chain length Polyhydroxyalkanoate.  (cytosol)
   Genes: WP_074273241.1

3. PHAPC120
   (R)-3-Hydroxydodecanoyl-CoA + Medium-chain length Polyhydroxyalkanoate growing. → CoA + C12:0-Medium-chain length Polyhydroxyalkanoate.  (cytosol)
   Genes: WP_074273241.1

4. DPHAPC120
   CoA + C12:0-Medium-chain length Polyhydroxyalkanoate. → (R)-3-Hydroxydodecanoyl-CoA + Medium-chain length Polyhydroxyalkanoate growing.  (cytosol)
   Genes: WP_083641602.1

5. PHAPC121
   (R)-Hydroxydodecanoyl-5-en-CoA + Medium-chain length Polyhydroxyalkanoate growing. → CoA + C12:1-Medium-chain length Polyhydroxyalkanoate.  (cytosol)
   Genes: WP_074273241.1

6. DPHAPC121
   CoA + C12:1-Medium-chain length Polyhydroxyalkanoate. → (R)-Hydroxydodecanoyl-5-en-CoA + Medium-chain length Polyhydroxyalkanoate growing.  (cytosol)
   Genes: WP_083641602.1

7. PHAPC140
   (R)-3-hydroxytetradecanoyl-coa + Medium-chain length Polyhydroxyalkanoate growing. → CoA + C14:0-Medium-chain length Polyhydroxyalkanoate.  (cytosol)
   Genes: WP_074273241.1

8. DPHAPC140
   CoA + C14:0-Medium-chain length Polyhydroxyalkanoate. → (R)-3-hydroxytetradecanoyl-coa + Medium-chain length Polyhydroxyalkanoate growing.  (cytosol)
   Genes: WP_083641602.1

9. PHAPC141
   (R)-3-hydroxy-cis-myristol-7-eoyl-CoA + Medium-chain length Polyhydroxyalkanoate growing. → CoA + C14:1-Medium-chain length Polyhydroxyalkanoate.  (cytosol)
   Genes: WP_074273241.1

10. DPHAPC141
   CoA + C14:1-Medium-chain length Polyhydroxyalkanoate. → (R)-3-hydroxy-cis-myristol-7-eoyl-CoA + Medium-chain length Polyhydroxyalkanoate growing.  (cytosol)
   Genes: WP_083641602.1

11. PHAPC60
   (R)-Hydroxyhexanoyl-CoA + Medium-chain length Polyhydroxyalkanoate growing. → CoA + C6:0-Medium-chain length Polyhydroxyalkanoate  (cytosol)
   Genes: WP_074273241.1

12. DPHAPC60
   CoA + C6:0-Medium-chain length Polyhydroxyalkanoate → (R)-Hydroxyhexanoyl-CoA + Medium-chain length Polyhydroxyalkanoate growing.  (cytosol)
   Genes: WP_083641602.1

13. PHAPC80
   (R)-Hydroxyoctanoyl-CoA + Medium-chain length Polyhydroxyalkanoate growing. → CoA + C8:0-Medium-chain length Polyhydroxyalkanoate.  (cytosol)
   Genes: WP_074273241.1

14. DPHAPC80
   CoA + C8:0-Medium-chain length Polyhydroxyalkanoate. → (R)-Hydroxyoctanoyl-CoA + Medium-chain length Polyhydroxyalkanoate growing.  (cytosol)
   Genes: WP_083641602.1